Redox homeostasis > ascorbate-based redox regulation > ascorbate metabolism > L-galactose biosynthesis pathway > L-galactose dehydrogenase (GalDH)
Cucumis sativus L., MapMan bin assignment (PLAZA 5.0)

Identifier: 10.5.6.1.7
Parent bin: Redox homeostasis > ascorbate-based redox regulation > ascorbate metabolism > L-galactose biosynthesis pathway

Genes assigned to this bin (1):
- CsaV3_7G007220
